D-alanine biosynthesis in Marinicella litoralis

Class: Amino-acid biosynthesis. Proteins placed by automatic annotation (unreviewed entries).

Sub-pathway: D-alanine from L-alanine
Step 1 of 1: alanine racemase (EC 5.1.1.1). Genes: C8D91_2508 (A0A4R6XHU8)
  L-alanine = D-alanine [RHEA:20249]
